Valine, leucine and isoleucine degradation - Halophilic archaeon
KEGG pathway hah00280
Organism: Halophilic archaeon (Prokaryotes > Archaea > Methanobacteriota > unclassified Halobacteriales)
Projected from a reference pathway through KEGG orthologs, so not all of it need apply to this organism.
Class: Metabolism > Amino acid metabolism

[Propanoyl-CoA metabolism, propanoyl-CoA => succinyl-CoA (module M00741, complete in this genome)]
Step 1: Propanoyl-CoA => (S)-Methylmalonyl-CoA. ATP + Propanoyl-CoA + HCO3- <=> ADP + Orthophosphate + (S)-Methylmalonyl-CoA (R01859, EC 6.4.1.3). Catalysed by acetyl-CoA/propionyl-CoA/long-chain acyl-CoA carboxylase, biotin carboxylase, biotin carboxyl carrier protein: Halar_1727; acetyl-CoA/propionyl-CoA carboxylase carboxyl transferase subunit: Halar_1885; acetyl-CoA/propionyl-CoA carboxylase, PccX subunit: Halar_1886.
Step 2: (S)-Methylmalonyl-CoA <=> (R)-Methylmalonyl-CoA. (R)-Methylmalonyl-CoA <=> (S)-Methylmalonyl-CoA (R02765, EC 5.1.99.1). Catalysed by methylmalonyl-CoA/ethylmalonyl-CoA epimerase: Halar_1372.
Step 3: (R)-Methylmalonyl-CoA <=> Succinyl-CoA (R00833, EC 5.4.99.2). Catalysed by methylmalonyl-CoA mutase, N-terminal domain: Halar_0842, Halar_1374; methylmalonyl-CoA mutase, C-terminal domain: Halar_3651.

[Further reactions]
L-Leucine <=> 4-Methyl-2-oxopentanoate. L-Leucine + 2-Oxoglutarate <=> 4-Methyl-2-oxopentanoate + L-Glutamate (R01090, EC 2.6.1.42). Catalysed by branched-chain amino acid aminotransferase: Halar_1315, Halar_2889.
Enzyme N6-(dihydrolipoyl)lysine => Enzyme N6-(lipoyl)lysine. Enzyme N6-(dihydrolipoyl)lysine + NAD+ <=> Enzyme N6-(lipoyl)lysine + NADH + H+ (R07618, EC 1.8.1.4). Catalysed by dihydrolipoyl dehydrogenase: Halar_2852.
3-Methylbutanoyl-CoA => 3-Methylcrotonyl-CoA. 3-Methylbutanoyl-CoA + FAD <=> 3-Methylcrotonyl-CoA + FADH2 (R04095, EC 1.3.8.7). Catalysed by acyl-CoA dehydrogenase: Halar_0304, Halar_0326, Halar_1472.
(S)-2-Methylbutanoyl-CoA => 2-Methylbut-2-enoyl-CoA. (S)-2-Methylbutanoyl-CoA + Acceptor <=> 2-Methylbut-2-enoyl-CoA + Reduced acceptor (R03172, EC 1.3.8.7). Catalysed by acyl-CoA dehydrogenase: Halar_0304, Halar_0326, Halar_1472.
2-Methylacetoacetyl-CoA => Propanoyl-CoA + Acetyl-CoA. Propanoyl-CoA + Acetyl-CoA <=> CoA + 2-Methylacetoacetyl-CoA (R00927, EC 2.3.1.16). Catalysed by acetyl-CoA acyltransferase: Halar_2738.
Acetyl-CoA <=> Acetoacetyl-CoA. 2 Acetyl-CoA <=> CoA + Acetoacetyl-CoA (R00238, EC 2.3.1.16, 2.3.1.9). Catalysed by acetyl-CoA C-acetyltransferase: Halar_1165, Halar_3556, Halar_3616; acetyl-CoA acyltransferase: Halar_2738.
Acetyl-CoA + Acetoacetyl-CoA => (S)-3-Hydroxy-3-methylglutaryl-CoA. (S)-3-Hydroxy-3-methylglutaryl-CoA + CoA <=> Acetyl-CoA + H2O + Acetoacetyl-CoA (R01978, EC 2.3.3.10). Catalysed by hydroxymethylglutaryl-CoA synthase: Halar_3555, Halar_3708.
2-Methylpropanoyl-CoA => 2-Methylprop-2-enoyl-CoA. 2-Methylpropanoyl-CoA + Acceptor <=> 2-Methylprop-2-enoyl-CoA + Reduced acceptor (R02661, EC 1.3.8.7). Catalysed by acyl-CoA dehydrogenase: Halar_0304, Halar_0326, Halar_1472.
(S)-Methylmalonate semialdehyde => Methylmalonate. (S)-Methylmalonate semialdehyde + NAD+ + H2O <=> Methylmalonate + NADH + H+ (R03869, EC 1.2.1.3). Catalysed by aldehyde dehydrogenase (NAD+): Halar_1036, Halar_2158.
L-Valine <=> 3-Methyl-2-oxobutanoic acid. L-Valine + 2-Oxoglutarate <=> 3-Methyl-2-oxobutanoic acid + L-Glutamate (R01214, EC 2.6.1.42). Catalysed by branched-chain amino acid aminotransferase: Halar_1315, Halar_2889.
L-Isoleucine <=> (S)-3-Methyl-2-oxopentanoic acid. L-Isoleucine + 2-Oxoglutarate <=> (S)-3-Methyl-2-oxopentanoic acid + L-Glutamate (R02199, EC 2.6.1.42). Catalysed by branched-chain amino acid aminotransferase: Halar_1315, Halar_2889.
L-3-Aminoisobutanoate <=> (S)-Methylmalonate semialdehyde. L-3-Aminoisobutanoate + 2-Oxoglutarate <=> (S)-Methylmalonate semialdehyde + L-Glutamate (R04188, EC 2.6.1.22). Catalysed by 4-aminobutyrate aminotransferase / (S)-3-amino-2-methylpropionate transaminase / 5-aminovalerate transaminase: Halar_3322.

[Modules complete in this genome]
Propanoyl-CoA metabolism, propanoyl-CoA => succinyl-CoA (M00741)
